One subsystem of AGORA2 Filifactor alocis ATCC 35896, a genome-scale metabolic model of Filifactor alocis ATCC 35896, version 2.01: 12 reactions and 12 genes.

- D-ribulose 5-phosphate(2-) → 3,4-dihydroxy-2-butanone 4-phosphate + Formate + H+ in the cytosol. 3,4-Dihydroxy-2-butanone-4-phosphate synthase (EC 4.1.99.12), encoded by 546269.5.1378_6.peg.
- 4-(1-D-Ribitylamino)-5-aminouracil + 3,4-dihydroxy-2-butanone 4-phosphate → 6,7-Dimethyl-8-(1-D-ribityl)lumazine + 2 H2O + phosphate in the cytosol. riboflavin synthase (EC 2.5.1.9), encoded by 546269.5.1379_8.peg.
- 2 6,7-Dimethyl-8-(1-D-ribityl)lumazine → 4-(1-D-Ribitylamino)-5-aminouracil + Riboflavin in the cytosol. riboflavin synthase (EC 2.5.1.9), encoded by 546269.5.1377_10.peg.
- ATP + Riboflavin → ADP + FMN + H+ in the cytosol. Riboflavin Kinase (EC 2.7.1.26), encoded by 546269.5.324_17_19.peg.
- ATP + FMN + H+ → FAD + Diphosphate in the cytosol. FMN Adenylyltransferase (EC 2.7.7.2), encoded by 546269.5.324_17_19.peg.
- 4 Fe2+ + 4 H+ + O2 → 4 Fe3+ + 2 H2O in the cytosol. Ferroxidase (EC 1.16.3.1), encoded by g.26890.CDS.73.
- GTP + 3 H2O → 2,5-Diamino-6-hydroxy-4-(5-phosphoribosylamino)-pyrimidine + Formate + 2 H+ + Diphosphate in the cytosol. GTP cyclohydrolase II (EC 3.5.4.25), encoded by 546269.5.1378_6.peg.
- 2,5-Diamino-6-hydroxy-4-(5-phosphoribosylamino)-pyrimidine + H2O + H+ → 5-Amino-6-(5-phosphoribosylamino)uracil + Ammonium in the cytosol. diaminohydroxyphosphoribosylaminopyrimidine deaminase (EC 3.5.4.26), encoded by g.26890.CDS.1203 and g.26890.CDS.1203.
- 5-Amino-6-(5-phosphoribosylamino)uracil + H+ + NADPH → 5-Amino-6-(5-phosphoribitylamino)uracil + NADP+ in the cytosol. 5-amino-6-(5-phosphoribosylamino)uracil reductase (EC 1.1.1.193), encoded by 546269.5.1376_2_5.peg.
- GTP + 3 H2O → 2,5-Diamino-6-(ribosylamino)-4-(3H)-pyrimidinone 5-phosphate + Formate + 2 H+ + Diphosphate in the cytosol. GTP cyclohydrolase II (25drapp) (EC 3.5.4.25), encoded by 546269.3.peg.550.
- 2,5-Diamino-6-(ribosylamino)-4-(3H)-pyrimidinone 5-phosphate + H2O + H+ → 5-Amino-6-(5-phosphoribosylamino)uracil + Ammonium in the cytosol. diaminohydroxyphosphoribosylaminopryrimidine deaminase (25drapp) (EC 3.5.4.26), encoded by 546269.5.1376_2_5.peg.
- ATP + GTP → AMP + Guanosine 3-diphosphate 5-triphosphate + H+ in the cytosol. GTP diphosphokinase (EC 2.7.6.5), encoded by g.26890.CDS.490 or (g.26890.CDS.1788 or g.26890.CDS.829 or g.26890.CDS.871).

Genes: 546269.5.1376_2_5.peg, 546269.5.1378_6.peg, g.26890.CDS.1203, g.26890.CDS.73, 546269.5.324_17_19.peg, 546269.3.peg.550, g.26890.CDS.490, g.26890.CDS.1788, g.26890.CDS.829, g.26890.CDS.871, 546269.5.1379_8.peg, 546269.5.1377_10.peg

Subsystem: Vitamin B2 metabolism